Dimethylallyl diphosphate biosynthesis in Pseudolactococcus insecticola

Class: Isoprenoid biosynthesis. Proteins placed by automatic annotation (unreviewed entries).

Sub-pathway: dimethylallyl diphosphate from (2E)-4-hydroxy-3-methylbutenyl diphosphate
Step 1 of 1: 4-hydroxy-3-methylbut-2-enyl diphosphate reductase (EC 1.17.7.4). Genes: ispH (Hs20B_11310, A0A6A0B7U8)
  dimethylallyl diphosphate + 2 oxidized [2Fe-2S]-[ferredoxin] + H2O = (2E)-4-hydroxy-3-methylbut-2-enyl diphosphate + 2 reduced [2Fe-2S]-[ferredoxin] + 2 H(+) [RHEA:24825]
  isopentenyl diphosphate + 2 oxidized [2Fe-2S]-[ferredoxin] + H2O = (2E)-4-hydroxy-3-methylbut-2-enyl diphosphate + 2 reduced [2Fe-2S]-[ferredoxin] + 2 H(+) [RHEA:24488]
